A KEGG organism pathway
Organism: Kwoniella europaea (Eukaryotes > Fungi > Basidiomycetes > Tremellomycetes)
The steps and any description are KEGG's general ones. This genome's genes are matched to them by orthology.

[Reactions]
  CMP-2-aminoethylphosphonate => Diacylglyceryl-2-aminoethylphosphonate. CMP-2-aminoethylphosphonate + 1,2-Diacyl-sn-glycerol <=> CMP + Diacylglyceryl-2-aminoethylphosphonate (R04920, EC 2.7.8.1). Catalysed by ethanolaminephosphotransferase: V865_006245 (91105046).
  N-Trimethyl-2-aminoethylphosphonate => CMP-N-trimethyl-2-aminoethylphosphonate. CTP + N-Trimethyl-2-aminoethylphosphonate <=> Diphosphate + CMP-N-trimethyl-2-aminoethylphosphonate (R02590, EC 2.7.7.15). Catalysed by choline-phosphate cytidylyltransferase: V865_004303 (91103104).

The pathway described above: Phosphonate and phosphinate metabolism - Kwoniella europaea
KEGG pathway ker00440
Class: Metabolism > Metabolism of other amino acids
